A KEGG organism pathway
Organism: Virgibacillus necropolis (Prokaryotes > Bacteria > Bacilli > Virgibacillus)
Genes are placed on KEGG's reference pathway by orthology. The organism may not use every step.

Reactions:
* L-Tryptophan => L-Formylkynurenine. L-Tryptophan + Oxygen <=> L-Formylkynurenine (R00678, EC 1.13.11.11). Catalysed by tryptophan 2,3-dioxygenase: kynA (CFK40_18840).
* L-Formylkynurenine => L-Kynurenine. L-Formylkynurenine + H2O <=> Formate + L-Kynurenine (R01959, EC 3.5.1.9). Catalysed by arylformamidase: kynB (CFK40_18835).
* 3-Hydroxy-L-kynurenine => 3-Hydroxyanthranilate. 3-Hydroxy-L-kynurenine + H2O <=> 3-Hydroxyanthranilate + L-Alanine (R02668, EC 3.7.1.3). Catalysed by kynureninase: kynU (CFK40_18830).
* 3-Hydroxyanthranilate => Cinnavalininate. 2 3-Hydroxyanthranilate + 4 Oxygen <=> Cinnavalininate + 2 Superoxide + 2 Hydrogen peroxide + 2 H+ (R02670, EC 1.11.1.6). Catalysed by catalase: CFK40_02455, CFK40_12655, CFK40_19770.
* Indole-3-acetaldehyde => Indole-3-acetate. Indole-3-acetaldehyde + NAD+ + H2O <=> Indole-3-acetate + NADH + H+ (R02678, EC 1.2.1.3). Catalysed by aldehyde dehydrogenase (NAD+): CFK40_05825, CFK40_10160, CFK40_14560, CFK40_14960, CFK40_15225, CFK40_17260.
* (Indol-3-yl)acetamide => Indole-3-acetate. (Indol-3-yl)acetamide + H2O <=> Indole-3-acetate + Ammonia (R03096, EC 3.5.1.4). Catalysed by amidase: CFK40_02525, CFK40_20435.
* L-Formylkynurenine => Formylanthranilate. L-Formylkynurenine + H2O <=> Formylanthranilate + L-Alanine (R03936, EC 3.7.1.3). Catalysed by kynureninase: kynU.
* Formylanthranilate => Anthranilate. Formylanthranilate + H2O <=> Formate + Anthranilate (R00988, EC 3.5.1.9). Catalysed by arylformamidase: kynB.
* L-Kynurenine => Anthranilate. L-Kynurenine + H2O <=> Anthranilate + L-Alanine (R00987, EC 3.7.1.3). Catalysed by kynureninase: kynU.
* 3-Hydroxykynurenamine => 4,8-Dihydroxyquinoline. 3-Hydroxykynurenamine + Oxygen <=> 4,8-Dihydroxyquinoline + Ammonia + Hydrogen peroxide (R04907, EC 1.4.3.4). Catalysed by monoamine oxidase: CFK40_13760.
* 2-Oxoadipate => Glutaryl-CoA. 2-Oxoadipate + CoA + NAD+ <=> Glutaryl-CoA + CO2 + NADH + H+ (R01933, EC 1.2.1.-). Catalysed by dihydrolipoyl dehydrogenase: lpdA (CFK40_04835), lpdA (CFK40_10010), lpdA (CFK40_13210); 2-oxoglutarate dehydrogenase E2 component (dihydrolipoamide succinyltransferase): CFK40_17285.
* Acetoacetyl-CoA => Acetyl-CoA. 2 Acetyl-CoA <=> CoA + Acetoacetyl-CoA (R00238, EC 2.3.1.9). Catalysed by acetyl-CoA C-acetyltransferase: CFK40_02970, CFK40_14345, CFK40_18320, CFK40_20175.
* 5-Hydroxy-N-formylkynurenine => 5-Hydroxykynurenine. 5-Hydroxy-N-formylkynurenine + H2O <=> 5-Hydroxykynurenine + Formate (R04911, EC 3.5.1.9). Catalysed by arylformamidase: kynB.
* 5-Hydroxykynurenamine => 4,6-Dihydroxyquinoline. 5-Hydroxykynurenamine + H2O + Oxygen <=> 4,6-Dihydroxyquinoline + Ammonia + Hydrogen peroxide + H2O (R04908, EC 1.4.3.4). Catalysed by monoamine oxidase: CFK40_13760.
* Serotonin => 5-Hydroxyindoleacetaldehyde. Serotonin + H2O + Oxygen <=> 5-Hydroxyindoleacetaldehyde + Ammonia + Hydrogen peroxide (R02908, EC 1.4.3.4). Catalysed by monoamine oxidase: CFK40_13760.
* 5-Hydroxyindoleacetaldehyde => 5-Hydroxyindoleacetate. 5-Hydroxyindoleacetaldehyde + NAD+ + H2O <=> 5-Hydroxyindoleacetate + H+ + NADH (R04903, EC 1.2.1.3). Catalysed by aldehyde dehydrogenase (NAD+): CFK40_05825, CFK40_10160, CFK40_14560, CFK40_14960, CFK40_15225, CFK40_17260.
* Tryptamine => Indole-3-acetaldehyde. Tryptamine + H2O + Oxygen <=> Indole-3-acetaldehyde + Ammonia + Hydrogen peroxide (R02173, EC 1.4.3.4). Catalysed by monoamine oxidase: CFK40_13760.

This pathway is Tryptophan metabolism - Virgibacillus necropolis.
KEGG pathway vne00380
Class: Metabolism > Amino acid metabolism
